EMBL GEMs Streptomyces scabiei 87 22: Central Metabolism
Organism: Streptomyces scabiei 87 22
7 reactions and 13 genes.
The model file names no subsystems; reactions are grouped by the subsystem or pathway that their identifiers have in BiGG, VMH, KEGG or MetaCyc, so a group may be only a fragment of its pathway.

1. Glycerol-3-phosphate dehydrogenase (FAD) (G3PD), EC 1.1.99.5
   FAD + Glycerol 3-phosphate => Dihydroxyacetone phosphate + FADH2  (cytosol)
   Genes: ACSCB3_RS09820 [WP_013004855_1]

2. Gamma-hydroxybutyrate dehydrogenase (NADPH) (GHBDHy), EC 1.1.1.-, 1.1.1.
   H+ + NADPH + Succinic semialdehyde <=> Gamma-hydroxybutyrate + NADP+  (cytosol)
   Genes: WP_013004077.1

3. Isobutyryl-CoA mutase (IBTMr), EC 5.4.99.13
   Butanoyl-CoA <=> Isobutyryl-CoA  (cytosol)
   Genes: WP_013001257.1 and WP_041669313.1

4. Inositol 2-dehydrogenase (INS2D), EC 1.1.1.18
   Myo-Inositol + NAD+ => H+ + NADH + 2-Inosose  (cytosol)
   Genes: ACSCB3_RS36565 [WP_012999533_1] or ACSCB3_RS35820 [WP_012999675_1] or WP_041670378.1

5. 3-oxoacid CoA-transferase (Succinyl-CoA: acetoacetate) (OCOAT1), EC 2.8.3.5
   Acetoacetate + Succinyl-CoA => Acetoacetyl-CoA + Succinate  (cytosol)
   Genes: WP_013006425.1 and ACSCB3_RS00125 [WP_013006426_1]

6. Fumarate reductase / succinate dehydrogenase (irreversible) (periplasmic, membrane potential dissipating) (FRD2rpp)
   Menaquinone 8 [cytosol] + Succinate [cytosol] + 2 H+ [periplasm] => Fumarate [cytosol] + 2 H+ [cytosol] + Menaquinol 8 [cytosol]
   Genes: WP_012999044.1 and WP_012999045.1 and ACSCB3_RS38360 [WP_046773914_1]

7. Pyruvate,phosphate dikinase. (PPDK), EC 2.7.9.1
   ATP + Phosphate + Pyruvate => AMP + H+ + Phosphoenolpyruvate + Diphosphate  (cytosol)
   Genes: ppdK [WP_046773719_1]